# Cell wall organisation > pectin > rhamnogalacturonan I

Organism: Sorghum bicolor
Source: MapMan bin assignment (PLAZA 5.0)

Cell wall organisation > pectin > rhamnogalacturonan I > biosynthesis (10):
- LOC8056351 (probable arabinosyltransferase ARAD1)
- LOC8059823 (uncharacterized protein At1g04910)
- LOC8072911 (galactan beta-1,4-galactosyltransferase GALS1)
- LOC8073834 (galactan beta-1,4-galactosyltransferase GALS1)
- LOC8076398 (uncharacterized protein At1g04910)
- LOC8077707 (uncharacterized protein At1g04910)
- LOC8078494 (uncharacterized protein At1g04910)
- LOC8083278 (uncharacterized protein At1g04910)
- LOC8083472 (galactan beta-1,4-galactosyltransferase GALS1)
- LOC8084560 (uncharacterized protein At1g04910)

Cell wall organisation > pectin > rhamnogalacturonan I > modification and degradation (35):
- LOC8065029 (beta-galactosidase 9)
- LOC8058490 (beta-galactosidase 7)
- LOC8067528 (uncharacterized LOC8067528)
- LOC8057845 (beta-galactosidase 11)
- LOC8085901 (uncharacterized LOC8085901)
- LOC8071430 (alpha-L-arabinofuranosidase 1)
- LOC8075695 (probable beta-D-xylosidase 7)
- LOC8076274 (beta-galactosidase 15)
- LOC8078165 (beta-xylosidase/alpha-L-arabinofuranosidase 1)
- LOC8056043 (probable beta-D-xylosidase 6)
- LOC8078826 (aldehyde oxidase GLOX)
- LOC8063322 (beta-galactosidase 12)
- LOC8074970 (beta-galactosidase 1)
- LOC8085656 (protein trichome birefringence-like 10)
- LOC8058853 (beta-D-xylosidase 4)
- LOC8083702 (alpha-L-arabinofuranosidase 1)
- LOC8068989 (beta-galactosidase 8)
- Sobic.K022500
- LOC8074476 (alpha-L-arabinofuranosidase 1)
- LOC8155716 (probable beta-D-xylosidase 7)
- LOC8155275 (probable beta-D-xylosidase 7)
- LOC110435748 (alpha-L-arabinofuranosidase 1-like)
- LOC8082959 (beta-galactosidase 4)
- Sobic.K021600
- LOC8066953 (protein trichome birefringence-like 11)
- LOC8078635 (beta-galactosidase 2)
- LOC8070217 (beta-D-xylosidase 1)
- LOC8078836 (beta-galactosidase 6)
- LOC8057157 (alpha-L-arabinofuranosidase 1)
- LOC8079556 (beta-D-xylosidase 4)
- Sobic.008G096401
- Sobic.K022600
- LOC8155572 (probable beta-D-xylosidase 7)
- LOC8082139 (beta-galactosidase 5)
- LOC8070374 (alpha-L-arabinofuranosidase 1)

Identifier: 21.3.2
Parent bin: Cell wall organisation > pectin
Child terms with annotated genes: Cell wall organisation > pectin > rhamnogalacturonan I > biosynthesis (10); Cell wall organisation > pectin > rhamnogalacturonan I > modification and degradation (35)
